Organism: Campylobacter sputorum subsp. sputorum. Proteins placed by automatic annotation (unreviewed entries).

Member: 3-deoxy-8-phosphooctulonate synthase (EC 2.5.1.55). Genes: kdsA (NCTC12475_01207, A0A381DJW5)
  D-arabinose 5-phosphate + phosphoenolpyruvate + H2O = 3-deoxy-alpha-D-manno-2-octulosonate-8-phosphate + phosphate [RHEA:14053]

Pathway: lipopolysaccharide biosynthesis (bacterial outer membrane biogenesis) in Campylobacter sputorum subsp. sputorum.
